A KEGG organism pathway
Organism: Pseudarthrobacter defluvii (Prokaryotes > Bacteria > Actinomycetota > Pseudarthrobacter)
Derived from the reference map by orthology, which does not show that the pathway is active here.
Only part of this genome's gene assignments is listed here.

Reaction sequence 1:
Step 1: L-Aspartate => Iminoaspartate. L-Aspartate + Oxygen <=> Iminoaspartate + Hydrogen peroxide (R00481, EC 1.4.3.16). Catalysed by L-aspartate oxidase: JCQ34_11560.
Step 2: Iminoaspartate => Quinolinate. Quinolinate + 2 H2O + Orthophosphate <=> Iminoaspartate + Glycerone phosphate (R04292, EC 2.5.1.72). Catalysed by quinolinate synthase: nadA (JCQ34_11565).
Step 3: Quinolinate => Nicotinate D-ribonucleotide. Nicotinate D-ribonucleotide + Diphosphate + CO2 <=> Quinolinate + 5-Phospho-alpha-D-ribose 1-diphosphate (R03348, EC 2.4.2.19). Catalysed by nicotinate-nucleotide pyrophosphorylase (carboxylating): JCQ34_11555.
Step 4: Nicotinate D-ribonucleotide <=> Deamino-NAD+. ATP + Nicotinate D-ribonucleotide <=> Diphosphate + Deamino-NAD+ (R03005, EC 2.7.7.18). Catalysed by nicotinate-nucleotide adenylyltransferase: JCQ34_10730.
Step 5: Deamino-NAD+ => NAD+. ATP + Deamino-NAD+ + Ammonia <=> AMP + Diphosphate + NAD+ (R00189, EC 6.3.1.5). Catalysed by NAD+ synthase: nadE (JCQ34_02425).

Further reactions:
- Maleic acid <=> Fumarate (R01087, EC 5.2.1.1). Catalysed by maleate isomerase: JCQ34_04985, JCQ34_18920.
- Succinate semialdehyde => Succinate. Succinate semialdehyde + NAD+ + H2O <=> Succinate + NADH + H+ (R00713, EC 1.2.1.16). Catalysed by succinate-semialdehyde dehydrogenase / glutarate-semialdehyde dehydrogenase: JCQ34_04405, JCQ34_05965, JCQ34_08020, JCQ34_17695.
- Succinate semialdehyde => Succinate. Succinate semialdehyde + NADP+ + H2O <=> Succinate + NADPH + H+ (R00714, EC 1.2.1.16, 1.2.1.79). Catalysed by succinate-semialdehyde dehydrogenase / glutarate-semialdehyde dehydrogenase: JCQ34_04405, JCQ34_05965, JCQ34_08020, JCQ34_17695.
- Nicotinate D-ribonucleotide <=> Nicotinate. Nicotinate D-ribonucleotide + Diphosphate + ADP + Orthophosphate <=> Nicotinate + 5-Phospho-alpha-D-ribose 1-diphosphate + ATP + H2O + H+ (R01724, EC 6.3.4.21). Catalysed by nicotinate phosphoribosyltransferase: JCQ34_11670.
- Nicotinate D-ribonucleotide => Nicotinate D-ribonucleoside. Nicotinate D-ribonucleotide + H2O <=> Nicotinate D-ribonucleoside + Orthophosphate (R03346, EC 3.1.3.5). Catalysed by 5'-nucleotidase: JCQ34_03305; 5'-nucleotidase: JCQ34_02465.
- Nicotinate D-ribonucleoside <=> Nicotinate. Nicotinate D-ribonucleoside + Orthophosphate <=> Nicotinate + alpha-D-Ribose 1-phosphate + H+ (R02295, EC 2.4.2.1). Catalysed by purine-nucleoside phosphorylase: JCQ34_06125.
- Deamino-NAD+ => Nicotinate D-ribonucleotide. Deamino-NAD+ + H2O <=> AMP + Nicotinate D-ribonucleotide (R03004, EC 3.6.1.22). Catalysed by NAD+ diphosphatase: nudC (JCQ34_12535).
- Nicotinamide => Nicotinate. Nicotinamide + H2O <=> Nicotinate + Ammonia (R01268, EC 3.5.1.19). Catalysed by nicotinamidase/pyrazinamidase: JCQ34_11675.
- NAD+ => Nicotinamide D-ribonucleotide. NAD+ + H2O <=> AMP + Nicotinamide D-ribonucleotide (R00103, EC 3.6.1.22). Catalysed by NAD+ diphosphatase: nudC.
- Nicotinamide D-ribonucleotide <=> NAD+. ATP + Nicotinamide D-ribonucleotide <=> Diphosphate + NAD+ (R00137, EC 2.7.7.18). Catalysed by nicotinate-nucleotide adenylyltransferase: JCQ34_10730.
- NAD+ => NADP+. ATP + NAD+ <=> ADP + NADP+ (R00104, EC 2.7.1.23). Catalysed by NAD+ kinase: JCQ34_07305.
- NAD+ <=> NADP+. NADPH + NAD+ + H+ <=> NADP+ + NADH + H+ (R13176, EC 7.1.1.1). Catalysed by proton-translocating NAD(P)+ transhydrogenase subunit alpha: JCQ34_18935, JCQ34_18940; proton-translocating NAD(P)+ transhydrogenase subunit beta: JCQ34_18930.
- Nicotinamide D-ribonucleotide => Nicotinate D-ribonucleotide. Nicotinamide D-ribonucleotide + H2O <=> Nicotinate D-ribonucleotide + Ammonia (R02322, EC 3.5.1.42). Catalysed by nicotinamide-nucleotide amidase: JCQ34_07020.
- Nicotinamide D-ribonucleotide => Nicotinamide-beta-riboside. Nicotinamide D-ribonucleotide + H2O <=> Nicotinamide-beta-riboside + Orthophosphate (R02323, EC 3.1.3.5). Catalysed by 5'-nucleotidase: JCQ34_03305; 5'-nucleotidase: JCQ34_02465.
- Nicotinamide-beta-riboside <=> Nicotinamide. Nicotinamide-beta-riboside + Orthophosphate <=> Nicotinamide + alpha-D-Ribose 1-phosphate (R02294, EC 2.4.2.1). Catalysed by purine-nucleoside phosphorylase: JCQ34_06125.

Name of this pathway: Nicotinate and nicotinamide metabolism - Pseudarthrobacter defluvii
KEGG pathway pdel00760
Class: Metabolism > Metabolism of cofactors and vitamins

Modules complete in this genome:
- NAD biosynthesis, aspartate => quinolinate => NAD (M00115)
